# Aco025081 targets (part 2 of 5)

Organism: Ananas comosus
Source: PlantRegMap
Method: promoter scan with the factor's binding motif, no further support

Genes with the motif in their promoter, continued:
Aco017377, Aco014263, Aco010828, Aco008659, Aco027645, Aco012940, Aco026142, Aco012270, Aco015388, Aco016572, Aco006585, Aco009161, Aco009080, Aco016654, Aco013418, Aco019577, Aco020671, Aco003334, Aco029176, Aco025349, Aco004282, Aco026917, Aco015682, Aco006272, Aco004754,
Aco004294, Aco008720, Aco002342, Aco009074, Aco020013, Aco021945, Aco005907, Aco030109, Aco012994, Aco002512, Aco014575, Aco024251, Aco017924, Aco017397, Aco021444, Aco008921, Aco017516, Aco009608, Aco021702, Aco007774, Aco006733, Aco005502, Aco009648, Aco017048, Aco005954,
Aco016078, Aco016828, Aco011888, Aco001077, Aco010706, Aco009099, Aco013966, Aco014983, Aco009781, Aco009339, Aco007475, Aco017957, Aco010176, Aco009496, Aco028944, Aco000546, Aco012394, Aco008171, Aco000586, Aco003952, Aco011053, Aco018439, Aco005850, Aco001431, Aco002851,
Aco022971, Aco007185, Aco015579, Aco031809, Aco016042, Aco005306, Aco016418, Aco003518, Aco021979, Aco006148, Aco017381, Aco012368, Aco002554, Aco008811, Aco010323, Aco003950, Aco028590, Aco013675, Aco005159, Aco006838, Aco022666, Aco001996, Aco008185, Aco010022, Aco014386,
Aco010911, Aco012892, Aco025610, Aco003430, Aco026097, Aco018641, Aco008322, Aco018568, Aco022001, Aco013409, Aco012238, Aco019376, Aco016834, Aco014074, Aco006038, Aco014835, Aco016232, Aco018464, Aco000201, Aco008869, Aco010511, Aco028859, Aco004565, Aco020878, Aco005510,
Aco017496, Aco015463, Aco019175, Aco016617, Aco001242, Aco023323, Aco015090, Aco031477, Aco015839, Aco004965, Aco023377, Aco015330, Aco025362, Aco003343, Aco004248, Aco000074, Aco021810, Aco015347, Aco009100, Aco008785, Aco021188, Aco005338, Aco011846, Aco004963, Aco010030,
Aco007030, Aco005111, Aco015764, Aco006989, Aco018667, Aco019345, Aco030434, Aco014553, Aco010783, Aco022777, Aco008379, Aco025982, Aco012860, Aco002692, Aco014788, Aco017418, Aco002178, Aco012442, Aco023219, Aco015230, Aco012201, Aco020623, Aco007868, Aco019730, Aco013873,
Aco013825, Aco016444, Aco026332, Aco006907, Aco011765, Aco016961, Aco025560, Aco021480, Aco010834, Aco006374, Aco007158, Aco017505, Aco017520, Aco015622, Aco009245, Aco009934, Aco006891, Aco006742, Aco001456, Aco000341, Aco002722, Aco018157, Aco004703, Aco002869, Aco015595,
Aco003078, Aco020497, Aco027364, Aco021988, Aco022518, Aco012760, Aco004859, Aco027646, Aco008640, Aco005495, Aco001084, Aco004434, Aco027717, Aco015996, Aco024249, Aco023204, Aco011272, Aco015229, Aco013551, Aco001588, Aco013907, Aco002152, Aco028485, Aco004761, Aco016010,
Aco019579, Aco003714, Aco015933, Aco002198, Aco009829, Aco005562, Aco013394, Aco005845, Aco024512, Aco021293, Aco015186, Aco019042, Aco005784, Aco026578, Aco017243, Aco016591, Aco005134, Aco027461, Aco017499, Aco003893, Aco001653, Aco002957, Aco005862, Aco004844, Aco025804,
Aco015895, Aco007680, Aco015238, Aco018978, Aco003623, Aco002317, Aco009609, Aco019347, Aco017889, Aco009108, Aco015252, Aco015863, Aco016046, Aco027721, Aco006651, Aco013238, Aco018579, Aco002575, Aco029550, Aco001093, Aco006602, Aco001814, Aco005967, Aco005754, Aco009009,
Aco017355, Aco006779, Aco021778, Aco002748, Aco029833, Aco013687, Aco005194, Aco027972, Aco004272, Aco000772, Aco009502, Aco009471, Aco018501, Aco014630, Aco013036, Aco018592, Aco011758, Aco015821, Aco017089, Aco017087, Aco019394, Aco011235, Aco008038, Aco009734, Aco020728,
Aco004708, Aco012527, Aco017575, Aco006427, Aco012572, Aco015894, Aco006979, Aco003256, Aco016768, Aco005109, Aco013657, Aco025581, Aco008522, Aco031825, Aco013045, Aco013375, Aco019630, Aco018782, Aco001863, Aco001889, Aco017007, Aco021389, Aco000170, Aco003777, Aco008332,
Aco001716, Aco001151, Aco002153, Aco025773, Aco009709, Aco011378, Aco022210, Aco006464, Aco001169, Aco003024, Aco017467, Aco003045, Aco005440, Aco021217, Aco021370, Aco011361, Aco013023, Aco002567, Aco014702, Aco018689, Aco009583, Aco009972, Aco006296, Aco031196, Aco008502,
Aco025859, Aco022400, Aco014020, Aco002532, Aco008361, Aco017912, Aco007057, Aco021249, Aco008661, Aco023362, Aco031748, Aco009983, Aco007484, Aco023560, Aco013247, Aco021536, Aco019924, Aco011907, Aco008474, Aco010314, Aco010186, Aco003586, Aco006120, Aco017182, Aco015980,
Aco002581, Aco029289, Aco017814, Aco010615, Aco030142, Aco016071, Aco023791, Aco016865, Aco008215, Aco001692, Aco026807, Aco002193, Aco002942, Aco011662, Aco006577, Aco022592, Aco021377, Aco003650, Aco020521, Aco017067, Aco005238, Aco023369, Aco001884, Aco004171, Aco007770,
Aco031434, Aco005808, Aco008585, Aco007324, Aco008006, Aco000839, Aco014360, Aco025089, Aco005285, Aco001438, Aco029037, Aco002831, Aco028965, Aco006361, Aco000608, Aco029083, Aco015334, Aco020947, Aco028568, Aco009423, Aco016592, Aco003973, Aco014710, Aco021197, Aco011387,
Aco015986, Aco004442, Aco017979, Aco014517, Aco009269, Aco003923, Aco023638, Aco023600, Aco013945, Aco026577, Aco017225, Aco000634, Aco002841, Aco013133, Aco006649, Aco026139, Aco007307, Aco011027, Aco016266, Aco011216, Aco010753, Aco009572, Aco006524, Aco025335, Aco008153,
Aco001281, Aco007733, Aco017262, Aco002757, Aco007420, Aco023952, Aco031047, Aco018582, Aco012819, Aco007528, Aco013666, Aco003732, Aco012098, Aco005582, Aco005497, Aco014114, Aco000172, Aco013414, Aco003687, Aco016293, Aco029512, Aco005996, Aco010166, Aco013229, Aco017521,
Aco002930, Aco014568, Aco008312, Aco024722, Aco028237, Aco007189, Aco018664, Aco004575, Aco029800, Aco006540, Aco010382, Aco000425, Aco005715, Aco004570, Aco012700, Aco006646, Aco023136, Aco010275, Aco031807, Aco014033, Aco022787, Aco031407, Aco006133, Aco030354, Aco012095,
Aco006626, Aco006627, Aco008481, Aco003858, Aco020738, Aco025356, Aco021961, Aco013393, Aco011142, Aco017806, Aco018977, Aco007714, Aco005423, Aco002636, Aco011677, Aco007275, Aco009835, Aco006192, Aco008705, Aco019501, Aco003929, Aco006836, Aco013994, Aco028032, Aco002609,
Aco006019, Aco002217, Aco028399, Aco009633, Aco006851, Aco007440, Aco021690, Aco011714, Aco022024, Aco028676, Aco003348, Aco012759, Aco005738, Aco019575, Aco027633, Aco021318, Aco002199, Aco013554, Aco004156, Aco003919, Aco007423, Aco016677, Aco004053, Aco000403, Aco004615,
Aco014813, Aco022872, Aco016941, Aco031642, Aco008432, Aco027116, Aco014019, Aco012294, Aco002455, Aco008883, Aco028471, Aco018018, Aco016750, Aco005840, Aco028126, Aco005354, Aco014967, Aco011000, Aco004701, Aco012363, Aco028639, Aco008770, Aco015705, Aco022857, Aco000369,
Aco000846, Aco002562, Aco015774, Aco011648, Aco023112, Aco011349, Aco026997, Aco009911, Aco007438, Aco007623, Aco008508, Aco016643, Aco010984, Aco013219, Aco015003, Aco006857, Aco019256, Aco012397, Aco017065, Aco014274, Aco021538, Aco001029, Aco023017, Aco014047, Aco005411,
Aco017116, Aco007749, Aco007653, Aco007550, Aco007470, Aco018717, Aco010857, Aco006886, Aco018444, Aco001686, Aco002461, Aco008617, Aco031279, Aco007011, Aco016197, Aco015561, Aco023990, Aco027716, Aco002115, Aco004056, Aco002611, Aco021653, Aco008535, Aco030005, Aco005070,
Aco004833, Aco019054, Aco001748, Aco004592, Aco013120, Aco019211, Aco029552, Aco026874, Aco014727, Aco005744, Aco009297, Aco001024, Aco021737, Aco004994, Aco006448, Aco022795, Aco023494, Aco014847, Aco021301, Aco030420, Aco005253, Aco010578, Aco005742, Aco019109, Aco000543,
Aco016143, Aco009886, Aco028172, Aco009011, Aco006734, Aco024235, Aco025177, Aco005397, Aco005872, Aco007071, Aco010817, Aco012496, Aco012245, Aco010613, Aco006333, Aco014218, Aco013347, Aco020633, Aco020316, Aco006406, Aco002183, Aco007889, Aco011258, Aco031758, Aco005760,
Aco008531, Aco005448, Aco030080, Aco028980, Aco000085, Aco011486, Aco001754, Aco003380, Aco009564, Aco023010, Aco018239, Aco006277, Aco008249, Aco010052, Aco025521, Aco024058, Aco006590, Aco013863, Aco001018, Aco005580, Aco020907, Aco011145, Aco000607, Aco000489, Aco021769,
Aco010082, Aco004277, Aco009919, Aco006079, Aco009179, Aco019364, Aco011503, Aco027695, Aco004691, Aco018686, Aco013575, Aco008863, Aco014264, Aco010677, Aco013285, Aco016909, Aco010141, Aco010060, Aco003081, Aco008013, Aco004623, Aco004226, Aco028716, Aco014018, Aco008960,
Aco006217, Aco005205, Aco000160, Aco020527, Aco020089, Aco000526, Aco017910, Aco018396, Aco023061, Aco020014, Aco009729, Aco013600, Aco012630, Aco010454, Aco004310, Aco002939, Aco010881, Aco012200, Aco013480, Aco004346, Aco026992, Aco016998, Aco003787, Aco002638, Aco014448,
Aco019045, Aco006629, Aco015499, Aco023963, Aco011908, Aco027556, Aco003259, Aco011419, Aco026090, Aco007978, Aco026417, Aco029241, Aco001732, Aco003830, Aco018083, Aco000953, Aco019644, Aco015169, Aco001054, Aco000121, Aco022501, Aco008177, Aco004309, Aco025497, Aco005383,
Aco030267, Aco023329, Aco012301, Aco024305, Aco016688, Aco007824, Aco005210, Aco011657, Aco009789, Aco015318, Aco008417, Aco015456, Aco011485, Aco010497, Aco016001, Aco011458, Aco022913, Aco016176, Aco009903, Aco029182, Aco005015, Aco000678, Aco013698, Aco028428, Aco025772,
Aco004550, Aco018980, Aco005881, Aco024851, Aco008558, Aco002876, Aco018286, Aco030202, Aco008959, Aco009081, Aco022453, Aco006690, Aco012788, Aco005768, Aco000557, Aco011756, Aco029433, Aco023844, Aco022858, Aco003414, Aco010285, Aco030602, Aco016106, Aco016325, Aco023390,
Aco024012, Aco009943, Aco003764, Aco026278, Aco006482, Aco001886, Aco001014, Aco027930, Aco020685, Aco010205, Aco017035, Aco015013, Aco005254, Aco012986, Aco024638, Aco027406, Aco018172, Aco020467, Aco000859, Aco015886, Aco013267, Aco006744, Aco014686, Aco007635, Aco016978,
Aco004195, Aco024111, Aco010193, Aco020302, Aco018214, Aco005597, Aco002904, Aco019001, Aco005027, Aco020324, Aco003042, Aco003139, Aco030021, Aco003002, Aco016524, Aco018593, Aco025044, Aco003790, Aco014515, Aco016682, Aco031200, Aco018465, Aco016435, Aco009666, Aco016341,
Aco014040, Aco005142, Aco008565, Aco030701, Aco016098, Aco027468, Aco013040, Aco006463, Aco000903, Aco006560, Aco027763, Aco009252, Aco024738, Aco017568, Aco018148, Aco011698, Aco017876, Aco030498, Aco017726, Aco004304, Aco004507, Aco019044, Aco001414, Aco006014, Aco026149,
Aco023782, Aco009689, Aco007900, Aco007771, Aco028306, Aco004789, Aco000617, Aco019567, Aco014626, Aco007076, Aco005438, Aco013898, Aco022869, Aco017822, Aco005086, Aco007151, Aco029125, Aco023198, Aco009586, Aco002812, Aco002752, Aco026223, Aco009190, Aco018613, Aco015970,
Aco026280, Aco017414, Aco009057, Aco017039, Aco006809, Aco013102, Aco026680, Aco016072, Aco009474, Aco000462, Aco013272, Aco011610, Aco000148, Aco016068, Aco004810, Aco012818, Aco007375, Aco002835, Aco012944, Aco013149, Aco005206, Aco002917, Aco013348, Aco020319, Aco011916,
Aco017145, Aco012423, Aco020017, Aco023445, Aco004240, Aco031059, Aco016647, Aco005319, Aco026218, Aco021390, Aco004668, Aco005915, Aco001766, Aco012129, Aco002946, Aco021292, Aco007230, Aco003598, Aco007083, Aco004281, Aco000580, Aco012331, Aco000791, Aco028665, Aco010121,
Aco003312, Aco011402, Aco001417, Aco009150, Aco028644, Aco024239, Aco019011, Aco003977, Aco015049, Aco002200, Aco020559, Aco021631, Aco014328, Aco000782, Aco017396, Aco012025, Aco004441, Aco007517, Aco028790, Aco013416, Aco011246, Aco004041, Aco021812, Aco007786, Aco008876,
Aco029124, Aco000274, Aco010907, Aco003047, Aco022867, Aco007548, Aco023273, Aco000242, Aco028314, Aco000155, Aco016637, Aco017812, Aco012837, Aco026503, Aco002745, Aco001135, Aco019342, Aco012334, Aco004976, Aco009986, Aco000804, Aco026645, Aco009957, Aco002293, Aco021652,
Aco011685, Aco017475, Aco005959, Aco011864, Aco015645, Aco015072, Aco015455, Aco000989, Aco016201, Aco008243, Aco023000, Aco006813, Aco008540, Aco002294, Aco031655, Aco000168, Aco021765, Aco003477, Aco013736, Aco000530, Aco026601, Aco012705, Aco026257, Aco027424, Aco000123,
Aco002112, Aco005281, Aco004818, Aco004065, Aco023485, Aco014777, Aco014009, Aco007240, Aco004571, Aco007622, Aco012802, Aco014943, Aco010163, Aco005822, Aco011363, Aco008346, Aco009912, Aco005054, Aco012328, Aco012151, Aco020531, Aco011144, Aco023121, Aco012717, Aco021841,
Aco021905, Aco012320, Aco005642, Aco010209, Aco022195, Aco018088, Aco025753, Aco014083, Aco008295, Aco012079, Aco022749, Aco010042, Aco028114, Aco008055, Aco007513, Aco015669, Aco011569, Aco008339, Aco002052, Aco011599, Aco011189, Aco022761, Aco025781, Aco000228, Aco011526,
Aco027720, Aco005056, Aco010133, Aco011238, Aco015442, Aco006538, Aco019465, Aco004162, Aco006315, Aco016874, Aco008440, Aco005157, Aco030802, Aco017460, Aco012061, Aco017532, Aco018417, Aco016323, Aco007196, Aco005089, Aco023295, Aco019047, Aco020327, Aco020625, Aco000556,
Aco019304, Aco027385, Aco027872, Aco019266, Aco031345, Aco019087, Aco030266, Aco018860, Aco017192, Aco007065, Aco006254, Aco012950, Aco009749, Aco010441, Aco001817, Aco012122, Aco000226, Aco004218, Aco001205, Aco001803, Aco029567, Aco001234, Aco006179, Aco006982, Aco014949,
Aco007439, Aco001689, Aco028728, Aco011652, Aco008812, Aco003814, Aco022953, Aco010606, Aco013941, Aco013787, Aco005713, Aco009959, Aco010580, Aco010265, Aco012761, Aco004404, Aco030262, Aco020328, Aco009157, Aco002737, Aco016813, Aco010452, Aco012679, Aco002429, Aco019692,
Aco012154, Aco002285, Aco020240, Aco011300, Aco000909, Aco020128, Aco025687, Aco012623, Aco015779, Aco019071, Aco004572, Aco026356, Aco026242, Aco022500, Aco007778, Aco001747, Aco019075, Aco027353, Aco021984, Aco028724, Aco014150, Aco006811, Aco024575, Aco022786, Aco005977,
Aco003580, Aco023682, Aco014342, Aco024154, Aco018687, Aco004579, Aco011261, Aco006583, Aco025536, Aco012175, Aco009858, Aco001017, Aco007931, Aco011603, Aco012786, Aco030973, Aco008078, Aco014113, Aco013258, Aco006384, Aco012567, Aco015656, Aco013282, Aco005457, Aco025401,
Aco008923, Aco000653, Aco026373, Aco022392, Aco011902, Aco025890, Aco028526, Aco006514, Aco003845, Aco009665, Aco024523, Aco005187, Aco026485, Aco008934, Aco015401, Aco008112, Aco008320, Aco018576, Aco007926, Aco013861, Aco002728, Aco018494, Aco000696, Aco019568, Aco010681,
Aco026664, Aco019782, Aco007237, Aco014333, Aco008829, Aco021495, Aco003274, Aco001623, Aco007393, Aco012664, Aco015726, Aco000834, Aco017493, Aco016031, Aco009942, Aco007973, Aco002778, Aco004200, Aco014786, Aco027413, Aco017309, Aco009817, Aco005374, Aco009947, Aco026764,
Aco016649, Aco026596, Aco008251, Aco007939, Aco014178, Aco007704, Aco018518, Aco004208, Aco000379, Aco014401, Aco009034, Aco004247, Aco027436, Aco001836, Aco008196, Aco019107, Aco020491, Aco027754, Aco011137, Aco002848, Aco005104, Aco021567, Aco006971, Aco014166, Aco014705,
Aco001143, Aco019643, Aco012794, Aco011333, Aco008866, Aco020149, Aco015873, Aco007769, Aco007536, Aco018585, Aco028007, Aco010024, Aco023810, Aco006105, Aco002905, Aco000574, Aco023683, Aco016351, Aco011562, Aco006699, Aco016427, Aco025557, Aco015489, Aco009377, Aco008029,
Aco013515, Aco003305, Aco017528, Aco000938, Aco020798, Aco006922, Aco016860, Aco017347, Aco016567, Aco025717, Aco000502, Aco002474, Aco019945, Aco017006, Aco019329, Aco016310, Aco014798, Aco002704, Aco017099, Aco021658, Aco004158, Aco016275, Aco025225, Aco021307, Aco010058,
Aco013591, Aco016052, Aco016440, Aco008602, Aco009209, Aco025059, Aco013576, Aco007251, Aco017096, Aco006174, Aco006028, Aco013565, Aco006472, Aco014648, Aco008444, Aco028512, Aco022158, Aco010652, Aco005823, Aco014457, Aco020562, Aco004781, Aco023566, Aco007961, Aco015969,
Aco024312, Aco027415, Aco010383, Aco016769, Aco025754, Aco018355, Aco030222, Aco015260, Aco006656, Aco000313, Aco022291, Aco018570, Aco014888, Aco014425, Aco015892, Aco006285, Aco023127, Aco028035, Aco023030, Aco024262, Aco008754, Aco008485, Aco012763, Aco022646, Aco001790,
Aco031117, Aco024540, Aco012992, Aco021180, Aco011722, Aco006624, Aco001924, Aco004379, Aco013463, Aco022558, Aco004681, Aco009956, Aco018846, Aco002637, Aco002044, Aco022705, Aco013035, Aco026263, Aco012251, Aco019770, Aco005625, Aco007893, Aco001671, Aco012386, Aco022285,
Aco022969, Aco015939, Aco009809, Aco025041, Aco007965, Aco000262, Aco008175, Aco016373, Aco009646, Aco016209, Aco010730, Aco001363, Aco003634, Aco005971, Aco004617, Aco024743, Aco016852, Aco003724, Aco013707, Aco031862, Aco014986, Aco027731, Aco016218, Aco024624, Aco024062,
Aco011018, Aco029577, Aco003132, Aco013427, Aco007452, Aco015295, Aco000325, Aco022054, Aco027262, Aco001865, Aco005814, Aco013593, Aco010739, Aco018659, Aco000889, Aco010588, Aco006342, Aco022438, Aco018112, Aco013534, Aco021112, Aco017900, Aco013496, Aco016100, Aco006278,
Aco002765, Aco018181, Aco018871, Aco022713, Aco009587, Aco006137, Aco024252, Aco010225, Aco014185, Aco030626, Aco024465, Aco017025, Aco011079, Aco007269, Aco001682, Aco001304, Aco000785, Aco024230, Aco006845, Aco014766, Aco018973, Aco030383, Aco015739, Aco001337, Aco019041,
Aco011015, Aco013540, Aco011340, Aco007798, Aco031713, Aco019108, Aco001532, Aco016538, Aco023685, Aco006073, Aco002132, Aco001345, Aco021676, Aco006136, Aco010424, Aco002121, Aco004121, Aco011014, Aco027866, Aco006975, Aco020573, Aco008300, Aco006659, Aco017388, Aco000700,
Aco004378, Aco001714, Aco016424, Aco013017, Aco031372, Aco013206, Aco024877, Aco009156, Aco009042, Aco000014, Aco001991, Aco020311, Aco029236, Aco019913, Aco012345, Aco007136, Aco003653, Aco031327, Aco000388, Aco011350, Aco025315, Aco009283, Aco000614, Aco008790, Aco019487,
Aco010791, Aco018811, Aco006766, Aco008765, Aco014406, Aco023706, Aco020452, Aco023868, Aco010693, Aco022681, Aco010728, Aco028136, Aco025291, Aco031075, Aco010948, Aco027842, Aco023653, Aco016910, Aco011245, Aco019969, Aco014008, Aco011635, Aco026393, Aco005471, Aco010859,
Aco004026, Aco000577, Aco011554, Aco022677, Aco014803, Aco005017, Aco006225, Aco022136, Aco003600, Aco016714, Aco027950, Aco012438, Aco019766, Aco017670, Aco017692, Aco011838, Aco025971, Aco013073, Aco009838, Aco000786, Aco023557, Aco018559, Aco012318, Aco001139, Aco003117,
Aco015181, Aco009594, Aco001503, Aco017736, Aco024257, Aco020420, Aco009398, Aco007021, Aco025858, Aco023865, Aco001322, Aco012991, Aco030820, Aco024561, Aco000463, Aco018184, Aco021056, Aco015626, Aco031506, Aco012369, Aco009573, Aco000874, Aco015638, Aco013840, Aco019375,
Aco005084, Aco005748, Aco013733, Aco002197, Aco027287, Aco003465, Aco003627, Aco015937, Aco020504, Aco007350, Aco006868, Aco010342, Aco005185, Aco000995, Aco001866, Aco026663, Aco005147, Aco003324, Aco010867, Aco007833, Aco010558, Aco014930, Aco009230, Aco004497, Aco007224,
Aco007831, Aco024999, Aco025810, Aco010019, Aco010685, Aco015424, Aco008835, Aco022566, Aco029870, Aco028979, Aco030730, Aco009351, Aco017999, Aco026495, Aco000360, Aco007277, Aco013417, Aco021932, Aco005365, Aco005414, Aco006044, Aco003421, Aco006634, Aco002524, Aco008657,
Aco030336, Aco029973, Aco008176, Aco005351, Aco021428, Aco013849, Aco024385, Aco028796, Aco000034, Aco000259, Aco026471, Aco016728, Aco001346, Aco026043, Aco029680, Aco000363, Aco013880, Aco002111, Aco009285, Aco000884, Aco009486, Aco002231, Aco004694, Aco000983, Aco002219,
Aco007521, Aco019464, Aco003277, Aco013280, Aco024427, Aco009939, Aco013714, Aco019683, Aco031489, Aco021569, Aco003084, Aco006846, Aco028284, Aco000808, Aco015835, Aco014085, Aco007314, Aco003690, Aco021010, Aco013346, Aco002075, Aco001115, Aco000518, Aco022752, Aco020400,
Aco012590, Aco014922, Aco015227, Aco003751, Aco012058, Aco011319, Aco016483, Aco020200, Aco003723, Aco016423, Aco020127, Aco025968, Aco003073, Aco004518, Aco022416, Aco023509, Aco001712, Aco009258, Aco002087, Aco017665, Aco023107, Aco014187, Aco016217, Aco020904, Aco023423,
Aco008633, Aco029279, Aco016165, Aco005123, Aco004711, Aco025406, Aco013502, Aco013661, Aco006909, Aco006549, Aco013939, Aco016000, Aco019895, Aco005261, Aco004902, Aco010732, Aco015233, Aco012562, Aco001575, Aco003462, Aco004490, Aco008319, Aco004801, Aco011920, Aco014965,
Aco009593, Aco015350, Aco018354, Aco011971, Aco027798, Aco001737, Aco005155, Aco016050, Aco012157, Aco024629, Aco012785, Aco003444, Aco005424, Aco021088, Aco011215, Aco027265, Aco002643, Aco007871, Aco022397, Aco023184, Aco006033, Aco010086, Aco027429, Aco011284, Aco001710,
Aco006080, Aco012308, Aco013320, Aco012109, Aco008057, Aco000254, Aco026082, Aco001562, Aco023732, Aco021891, Aco005235, Aco030791, Aco031358, Aco005095, Aco006411, Aco024737, Aco025307, Aco013744, Aco017868, Aco015691, Aco002400, Aco002670, Aco000459, Aco018262, Aco030299,
Aco008668, Aco021796, Aco009333, Aco003904, Aco024240, Aco010602, Aco029319, Aco016942, Aco007920, Aco018043, Aco001579, Aco004498, Aco010644, Aco012762, Aco030379, Aco007122, Aco004736, Aco024193, Aco028421, Aco010274, Aco012900, Aco012179, Aco017660, Aco005233, Aco004634,
Aco007727, Aco002657, Aco015670, Aco013910, Aco004327, Aco013716, Aco000655, Aco006271, Aco009512, Aco017700, Aco000684, Aco031118, Aco030338, Aco011771, Aco008681, Aco002485, Aco018945, Aco015131, Aco016939, Aco018526, Aco013371, Aco004360, Aco015074, Aco023984, Aco005668,
Aco028999, Aco002312, Aco005010, Aco005345, Aco010143, Aco012482, Aco027927, Aco026876, Aco030364, Aco011839, Aco005804, Aco001157, Aco009490, Aco009814, Aco005813, Aco003636, Aco011420, Aco011821, Aco027346, Aco022643, Aco006684, Aco008343, Aco027138, Aco016819, Aco026369,
Aco006658, Aco015617, Aco023126, Aco012523, Aco000125, Aco018663, Aco008268, Aco009388, Aco008292, Aco017181, Aco002605, Aco016624, Aco013677, Aco022781, Aco019633, Aco011370, Aco026473, Aco010671, Aco007915, Aco026736, Aco021836, Aco027809, Aco008291, Aco003504, Aco005409,
Aco016863, Aco004189, Aco000984, Aco029387, Aco023985, Aco001725, Aco011181, Aco004128, Aco002213, Aco013328, Aco011887, Aco011530, Aco001136, Aco007648, Aco016410, Aco000142, Aco004787, Aco005849, Aco017040, Aco018026, Aco008768, Aco000046, Aco009383, Aco000536, Aco016425,
Aco006672, Aco024440, Aco026625, Aco009197, Aco008953, Aco000944, Aco004290, Aco001558, Aco014133, Aco017777, Aco003311, Aco004728, Aco011939, Aco004265, Aco018200, Aco025506, Aco017022, Aco014304, Aco022322, Aco014500, Aco002414, Aco025847, Aco000383, Aco010025, Aco008675,
Aco025877, Aco028645, Aco009141, Aco013315, Aco006780, Aco005636, Aco020835, Aco016112, Aco023813, Aco005630, Aco001495, Aco015203, Aco002711, Aco004823, Aco012315, Aco025371, Aco011655, Aco007689, Aco004190, Aco025796, Aco017315, Aco019790, Aco009299, Aco008892, Aco018442,
Aco027118, Aco019360, Aco004059, Aco006002, Aco018768, Aco017300, Aco013433, Aco029197, Aco011671, Aco009548, Aco025517, Aco006146, Aco016396, Aco016415, Aco016225, Aco003516, Aco001041, Aco004499, Aco023191, Aco023457, Aco011998, Aco001975, Aco020631, Aco017826, Aco017158,
Aco000924, Aco012371, Aco009259, Aco028812, Aco028059, Aco014390, Aco001601, Aco025659, Aco012931, Aco006709, Aco007282, Aco018000, Aco009105, Aco029242, Aco003894, Aco014291, Aco029846, Aco017311, Aco004467, Aco003753, Aco005876, Aco021125, Aco004110, Aco001305, Aco008422,
Aco017595, Aco006940, Aco009753, Aco018841, Aco025324, Aco004316, Aco006089, Aco010492, Aco011721, Aco003910, Aco026631, Aco004450, Aco014318, Aco016084, Aco023954, Aco031150, Aco010332, Aco028863, Aco008065, Aco007652, Aco001274, Aco008008, Aco018873, Aco001358, Aco012410,
Aco013594, Aco029273, Aco031769, Aco013119, Aco016051, Aco002080, Aco027356, Aco011781, Aco021987, Aco001269, Aco005215, Aco013504, Aco013246, Aco007892, Aco007409, Aco025712, Aco011573, Aco029117, Aco015323, Aco005614, Aco001509, Aco022156, Aco030533, Aco019983, Aco011933,
Aco018962, Aco006695, Aco016422, Aco007413, Aco012208, Aco015605, Aco031163, Aco011723, Aco007416, Aco021726, Aco002750, Aco009848, Aco000860, Aco014870, Aco027843, Aco009369, Aco002738, Aco010243, Aco028811, Aco014653, Aco023145, Aco014569, Aco013616, Aco006416, Aco007448,
Aco011650, Aco017492, Aco011775, Aco011980, Aco012468, Aco022930, Aco012530, Aco008214, Aco008653, Aco001421, Aco005119, Aco003350, Aco019688, Aco002635, Aco003229, Aco026086, Aco000467, Aco024234, Aco014852, Aco022101, Aco000876, Aco005565, Aco022393, Aco001840, Aco010762,
Aco005777, Aco007670, Aco024378, Aco007187, Aco003864, Aco000671, Aco010455, Aco022885, Aco022562, Aco013539, Aco023519, Aco001709, Aco006023, Aco029406, Aco003137, Aco004411, Aco018278, Aco006797, Aco020425, Aco006241, Aco025834, Aco007788, Aco030850, Aco004319, Aco010836,
Aco005904, Aco014480, Aco016604, Aco017183, Aco008888, Aco010294, Aco016136, Aco000426, Aco004237, Aco009755, Aco007223, Aco010240, Aco009109, Aco004481, Aco000649, Aco025743, Aco022311, Aco007469, Aco003696, Aco010790, Aco021518, Aco002413, Aco017080, Aco013595, Aco011575,
Aco015094, Aco028578, Aco026302, Aco003514, Aco009723, Aco007456, Aco014794, Aco008420, Aco024004, Aco022388, Aco010736, Aco008226, Aco015146, Aco027061, Aco030495, Aco017069, Aco006049, Aco001741, Aco030544, Aco008985, Aco022016, Aco019931, Aco015992, Aco029791, Aco024641,
Aco001802, Aco005545, Aco020404, Aco018680, Aco012274, Aco028359, Aco027593, Aco011542, Aco011457, Aco007101, Aco004684, Aco029752, Aco024201, Aco015338, Aco010422, Aco025966, Aco025173, Aco017618, Aco012547, Aco020101, Aco006372, Aco011812, Aco015371, Aco023432, Aco003981,
Aco017789, Aco011582, Aco013356, Aco006790, Aco007079, Aco007334, Aco000064, Aco006022, Aco023096, Aco003293, Aco026816, Aco003366, Aco016055, Aco021576, Aco007345, Aco013838, Aco023538, Aco007013, Aco013244, Aco012721, Aco003526, Aco021994, Aco024966, Aco016139, Aco016620,
Aco002552, Aco022134, Aco007608, Aco013560, Aco029132, Aco010412, Aco002289, Aco023315, Aco010569, Aco011490, Aco026797, Aco018867, Aco026950, Aco006394, Aco017974, Aco028254, Aco012723, Aco020193, Aco025165, Aco004201, Aco022182, Aco013266, Aco020528, Aco019313, Aco015611,
Aco015491, Aco022779, Aco015173, Aco005137, Aco005129, Aco003485, Aco010213, Aco028092, Aco014849, Aco006166, Aco022888, Aco006822, Aco008786, Aco003556, Aco017092, Aco009449, Aco008212, Aco001553, Aco009681, Aco016480, Aco006320, Aco031782, Aco017502, Aco001942, Aco022261,
Aco006630, Aco001422, Aco006652, Aco006758, Aco024145, Aco025171, Aco013432, Aco021829, Aco007535, Aco016166, Aco004067, Aco027403, Aco023006, Aco004712, Aco015282, Aco020318, Aco017328, Aco000334, Aco002103, Aco024528, Aco016171, Aco005106, Aco018418, Aco004999, Aco003786,
Aco002780, Aco016276, Aco013085, Aco015402, Aco006505, Aco012199, Aco016563, Aco020046, Aco005716, Aco007817, Aco010438, Aco021250, Aco005153, Aco017453, Aco012013, Aco017895, Aco017560, Aco019679, Aco007970, Aco000928, Aco000907, Aco014192, Aco021872, Aco026412, Aco017950
